Protein translocation > endoplasmic reticulum > GET post-translational insertion system > GET4-GET5 scaffold subcomplex > GET3-recruitment component GET4
Calamus simplicifolius, MapMan bin assignment (PLAZA 5.0)

Identifier: 23.3.2.3.1
Parent bin: Protein translocation > endoplasmic reticulum > GET post-translational insertion system > GET4-GET5 scaffold subcomplex

Genes assigned to this bin (4):
CALSI_Maker00019810, CALSI_Maker00033295, CALSI_Maker00016676, CALSI_Maker00033314
